Coenzyme metabolism > molybdenum cofactor biosynthesis > precursor Z biosynthesis
Zea mays, MapMan bin assignment (PLAZA 5.0)

Identifier: 7.1.1
Parent bin: Coenzyme metabolism > molybdenum cofactor biosynthesis
Child terms with annotated genes: Coenzyme metabolism > molybdenum cofactor biosynthesis > precursor Z biosynthesis > cyclic pyranopterin monophosphate synthase (CNX2) (1); Coenzyme metabolism > molybdenum cofactor biosynthesis > precursor Z biosynthesis > accessory protein (CNX3) (1)

Coenzyme metabolism > molybdenum cofactor biosynthesis > precursor Z biosynthesis > cyclic pyranopterin monophosphate synthase (CNX2) (1):
LOC100272516

Coenzyme metabolism > molybdenum cofactor biosynthesis > precursor Z biosynthesis > accessory protein (CNX3) (1):
LOC100282527
